A KEGG organism pathway
Organism: Acropora muricata (staghorn coral) (Eukaryotes > Animals > other Eumetazoa > Cnidarians)
Projected from a reference pathway through KEGG orthologs, so not all of it need apply to this organism.
Only part of this genome's gene assignments is listed here.

Reactions:
Enzyme N6-(dihydrolipoyl)lysine => Enzyme N6-(lipoyl)lysine. Enzyme N6-(dihydrolipoyl)lysine + NAD+ <=> Enzyme N6-(lipoyl)lysine + NADH + H+ (R07618, EC 1.8.1.4). Catalysed by dihydrolipoyl dehydrogenase: 136918503.
L-Lysine => N6-(L-1,3-Dicarboxypropyl)-L-lysine. N6-(L-1,3-Dicarboxypropyl)-L-lysine + NAD+ + H2O <=> L-Lysine + 2-Oxoglutarate + NADH + H+ (R00715, EC 1.5.1.7). Catalysed by saccharopine dehydrogenase (NAD+, L-lysine forming): 136929828.
N6,N6,N6-Trimethyl-L-lysine => (3S)-3-Hydroxy-N6,N6,N6-trimethyl-L-lysine. N6,N6,N6-Trimethyl-L-lysine + 2-Oxoglutarate + Oxygen <=> (3S)-3-Hydroxy-N6,N6,N6-trimethyl-L-lysine + Succinate + CO2 (R03451, EC 1.14.11.8). Catalysed by trimethyllysine dioxygenase: 136920914.
4-Trimethylammoniobutanal => 4-Trimethylammoniobutanoate. 4-Trimethylammoniobutanal + NAD+ + H2O <=> 4-Trimethylammoniobutanoate + NADH + H+ (R03283, EC 1.2.1.3, 1.2.1.47). Catalysed by aldehyde dehydrogenase family 9 member A1: 136930866.

This pathway is Lysine degradation - Acropora muricata (staghorn coral).
KEGG pathway amua00310
Class: Metabolism > Amino acid metabolism
